# Coenzyme metabolism > tetrahydrofolate metabolism > tetrahydrofolate (THF) interconversions > 5,10-methenyl-THF synthetase

Organism: Sorghum bicolor
Source: MapMan bin assignment (PLAZA 5.0)

Genes assigned to this bin (1):
- LOC8079866 (5-formyltetrahydrofolate cyclo-ligase-like protein COG0212)

Identifier: 7.5.7.3
Parent bin: Coenzyme metabolism > tetrahydrofolate metabolism > tetrahydrofolate (THF) interconversions
